MapMan bin: RNA biosynthesis > RNA polymerase II-dependent transcription > transcription co-activation > TFIId complex > component SPT3/TAF13
Species: Tripterygium wilfordii
Database: MapMan bin assignment (PLAZA 5.0)
Identifier: 15.3.4.2.8
Parent bin: RNA biosynthesis > RNA polymerase II-dependent transcription > transcription co-activation > TFIId complex

Genes assigned to this bin (1):
- TWI18G0747
